MapMan bin: Amino acid metabolism > biosynthesis > glutamate family > glutamate-derived amino acids > arginine
Species: Oryza brachyantha
Database: MapMan bin assignment (PLAZA 5.0)
Identifier: 4.1.1.1.2
Parent bin: Amino acid metabolism > biosynthesis > glutamate family > glutamate-derived amino acids
Child terms with annotated genes: Amino acid metabolism > biosynthesis > glutamate family > glutamate-derived amino acids > arginine > carbamoyl phosphate synthetase heterodimer (2); Amino acid metabolism > biosynthesis > glutamate family > glutamate-derived amino acids > arginine > ornithine carbamoyltransferase (1); Amino acid metabolism > biosynthesis > glutamate family > glutamate-derived amino acids > arginine > argininosuccinate synthetase (1); Amino acid metabolism > biosynthesis > glutamate family > glutamate-derived amino acids > arginine > argininosuccinate lyase (1)

Amino acid metabolism > biosynthesis > glutamate family > glutamate-derived amino acids > arginine > carbamoyl phosphate synthetase heterodimer (2):
OB01G29840, LOC102713877

Amino acid metabolism > biosynthesis > glutamate family > glutamate-derived amino acids > arginine > ornithine carbamoyltransferase (1):
OB02G36570

Amino acid metabolism > biosynthesis > glutamate family > glutamate-derived amino acids > arginine > argininosuccinate synthetase (1):
LOC102715907

Amino acid metabolism > biosynthesis > glutamate family > glutamate-derived amino acids > arginine > argininosuccinate lyase (1):
- LOC102721529 (argininosuccinate lyase, chloroplastic)
